Pathway: Carbon fixation pathways in prokaryotes - Methanobacterium alkalithermotolerans
KEGG pathway meme00720
Organism: Methanobacterium alkalithermotolerans (Prokaryotes > Archaea > Methanobacteriota > Methanobacterium)
Genes are placed on KEGG's reference pathway by orthology. The organism may not use every step.
Class: Metabolism > Energy metabolism

Incomplete reductive citrate cycle, acetyl-CoA => oxoglutarate (module M00620, complete in this genome)
1) Acetyl-CoA => Pyruvate. 2 Reduced ferredoxin + Acetyl-CoA + CO2 + 2 H+ <=> 2 Oxidized ferredoxin + Pyruvate + CoA (R01196, EC 1.2.7.1, 1.2.7.11). Catalysed by pyruvate ferredoxin oxidoreductase alpha subunit: porA (HYG87_08050); pyruvate ferredoxin oxidoreductase beta subunit: HYG87_08045; pyruvate ferredoxin oxidoreductase delta subunit: HYG87_08055; pyruvate ferredoxin oxidoreductase gamma subunit: HYG87_08060; 2-oxoglutarate/2-oxoacid ferredoxin oxidoreductase subunit alpha: HYG87_00270, HYG87_04340; 2-oxoglutarate/2-oxoacid ferredoxin oxidoreductase subunit beta: HYG87_00275, HYG87_04335.
2) Pyruvate => Oxaloacetate. ATP + Pyruvate + HCO3- <=> ADP + Orthophosphate + Oxaloacetate (R00344, EC 6.4.1.1). Catalysed by pyruvate carboxylase subunit A: HYG87_09110; pyruvate carboxylase subunit B: oadA (HYG87_04720).
3) Oxaloacetate => (S)-Malate. (S)-Malate + NAD+ <=> Oxaloacetate + NADH + H+ (R00342, EC 1.1.1.37). Catalysed by malate dehydrogenase: HYG87_10120.
4) (S)-Malate <=> Fumarate. (S)-Malate <=> Fumarate + H2O (R01082, EC 4.2.1.2). Catalysed by fumarate hydratase subunit alpha: HYG87_03915, HYG87_08030; fumarate hydratase subunit beta: HYG87_04770, HYG87_09075; fumarate hydratase, class II: fumC (HYG87_08455).
5) Fumarate <=> Succinate. Fumarate + Coenzyme M + Coenzyme B <=> Succinate + Coenzyme M 7-mercaptoheptanoylthreonine-phosphate heterodisulfide (R10660, EC 1.3.4.1). Catalysed by fumarate reductase (CoM/CoB) subunit A: HYG87_06795; fumarate reductase (CoM/CoB) subunit B: HYG87_08750.
6) Succinate => Succinyl-CoA. ATP + Succinate + CoA <=> ADP + Orthophosphate + Succinyl-CoA (R00405, EC 6.2.1.5). Catalysed by succinyl-CoA synthetase alpha subunit: sucD (HYG87_00390); succinyl-CoA synthetase beta subunit: sucC (HYG87_04325).
7) Succinyl-CoA => 2-Oxoglutarate. 2 Reduced ferredoxin + Succinyl-CoA + CO2 + 2 H+ <=> 2 Oxidized ferredoxin + 2-Oxoglutarate + CoA (R01197, EC 1.2.7.11, 1.2.7.3). Catalysed by 2-oxoglutarate/2-oxoacid ferredoxin oxidoreductase subunit alpha: HYG87_00270, HYG87_04340; 2-oxoglutarate/2-oxoacid ferredoxin oxidoreductase subunit beta: HYG87_00275, HYG87_04335; 2-oxoglutarate ferredoxin oxidoreductase subunit delta: HYG87_04345; 2-oxoglutarate ferredoxin oxidoreductase subunit gamma: HYG87_04330.

Reductive citrate cycle (Arnon-Buchanan cycle) (module M00173, partly present)
1) Acetyl-CoA => Pyruvate. Reaction R01196 (porA, HYG87_08045, HYG87_08055, HYG87_08060, HYG87_00270, HYG87_04340, HYG87_00275, HYG87_04335), as in step 1 of module M00620.
2) Pyruvate => Phosphoenolpyruvate. ATP + Pyruvate + H2O <=> AMP + Phosphoenolpyruvate + Orthophosphate (R00199, EC 2.7.9.2). Catalysed by pyruvate, water dikinase: ppsA (HYG87_04780).
3) Phosphoenolpyruvate => Oxaloacetate. Orthophosphate + Oxaloacetate <=> H2O + Phosphoenolpyruvate + CO2 (R00345, EC 4.1.1.31). Catalysed by phosphoenolpyruvate carboxylase: HYG87_00890.
Alternative to steps 2-3: Pyruvate => Oxaloacetate. Reaction R00344 (HYG87_09110, oadA), as in step 2 of module M00620.
4) Oxaloacetate => (S)-Malate. Reaction R00342 (HYG87_10120), as in step 3 of module M00620.
5) (S)-Malate <=> Fumarate. Reaction R01082 (HYG87_03915, HYG87_08030, HYG87_04770, HYG87_09075, fumC), as in step 4 of module M00620.
6) Fumarate <=> Succinate. Quinone + Succinate <=> Hydroquinone + Fumarate (R02164, EC 1.3.5.1). Catalysed by succinate dehydrogenase iron-sulfur subunit: HYG87_08470. Alternatively: Succinate + NAD+ <=> Fumarate + NADH + H+ (R00402, EC 1.3.1.6). Catalysed by NADH-dependent fumarate reductase subunit A: HYG87_08475.
7) Succinate => Succinyl-CoA. Reaction R00405 (sucD, sucC), as in step 6 of module M00620.
8) Succinyl-CoA => 2-Oxoglutarate. Reaction R01197 (HYG87_00270, HYG87_04340, HYG87_00275, HYG87_04335, HYG87_04345, HYG87_04330), as in step 7 of module M00620.
9) 2-Oxoglutarate => Isocitrate. Reaction R00267. No gene is listed for this step.
10) Isocitrate => cis-Aconitate. Reaction R01900. No gene is listed for this step.
11) cis-Aconitate => Citrate. Reaction R01325. No gene is listed for this step.
12) Citrate => (3S)-Citryl-CoA. Reaction R01322. No gene is listed for this step.
13) (3S)-Citryl-CoA => Oxaloacetate + Acetyl-CoA. Reaction R00354. No gene is listed for this step.

Further reactions
Acetoacetyl-CoA => Acetyl-CoA. 2 Acetyl-CoA <=> CoA + Acetoacetyl-CoA (R00238, EC 2.3.1.9). Catalysed by acetyl-CoA C-acetyltransferase: HYG87_03280.
CO2 => CO. CO + H2O + 2 Oxidized ferredoxin <=> CO2 + 2 Reduced ferredoxin + 2 H+ (R07157, EC 1.2.7.4). Catalysed by anaerobic carbon-monoxide dehydrogenase iron sulfur subunit: HYG87_08040.
CO2 => Formate. Formate + NADP+ <=> CO2 + NADPH + H+ (R00134, EC 1.17.1.10). Catalysed by formate dehydrogenase (NADP+) alpha subunit: fdhF (HYG87_07080).
CO + 5-Methyltetrahydrofolate => Acetyl-CoA + Tetrahydrofolate. Tetrahydrofolate + Acetyl-CoA <=> 5-Methyltetrahydrofolate + CoA + CO (R10243, EC 2.1.1.258, 2.3.1.169). Catalysed by acetyl-CoA decarbonylase/synthase, CODH/ACS complex subunit delta: HYG87_07920; acetyl-CoA decarbonylase/synthase, CODH/ACS complex subunit gamma: HYG87_07925.
Acetate => Acetyl-CoA. ATP + Acetate + CoA <=> AMP + Diphosphate + Acetyl-CoA (R00235, EC 6.2.1.1). Catalysed by acetyl-CoA synthetase: acs (HYG87_01070), HYG87_02755, acs (HYG87_07415), acs (HYG87_09960).

Modules complete in this genome
Incomplete reductive citrate cycle, acetyl-CoA => oxoglutarate (M00620)
